EMBL GEMs Rhodanobacter spathiphylli B39: Glycine, serine, alanine, and threonine metabolism
Organism: Rhodanobacter spathiphylli B39
3 reactions and 3 genes.
The model file names no subsystems; reactions are grouped by the subsystem or pathway that their identifiers have in BiGG, VMH, KEGG or MetaCyc, so a group may be only a fragment of its pathway.

1. Glycine C acetyltransferase  irreversible (GLYATi), EC 2.3.1.37
   L-2-Amino-3-oxobutanoate + CoA => Acetyl-CoA + Glycine  (cytosol)
   Genes: WP_007809016.1

2. L-allo-Threonine Aldolase (THRA2i), EC 4.1.2.5
   L-Allo-threonine => Acetaldehyde + Glycine  (cytosol)
   Genes: WP_007809456.1 or WP_007810131.1

3. Threonine aldolase (THRAi), EC 4.1.2.5
   L-Threonine => Acetaldehyde + Glycine  (cytosol)
   Genes: WP_007809456.1 or WP_007810131.1

Genes: WP_007809016.1, WP_007809456.1, WP_007810131.1